Protein translocation > nucleus > nucleocytoplasmic transport > cargo receptor activities > export karyopherin (XPO1)
Oryza sativa ssp. indica, MapMan bin assignment (PLAZA 5.0)

Identifier: 23.5.1.2.9
Parent bin: Protein translocation > nucleus > nucleocytoplasmic transport > cargo receptor activities

Genes assigned to this bin (1):
- OsR498G0307397600.01
